LOC104214461 targets
Nicotiana sylvestris, PlantRegMap

Genes with the motif in their promoter (921):
LOC104243340, LOC104246042, LOC104241239, LOC104219070, LOC104216998, LOC104242303, LOC104247289, LOC104241230, LOC104218737, LOC104219673, LOC104210843, LOC104219733, LOC104242970, LOC104211895, TRNAS-GCU, LOC104222907, LOC104246520, LOC104213839, LOC104230547, LOC104248786, LOC104245460, LOC104216930, LOC104233373, LOC104214175, LOC104245290,
LOC104211495, LOC104234526, LOC104231230, LOC104248641, LOC104213738, LOC104224975, LOC104229099, LOC104234651, LOC104234898, LOC104225033, LOC104216478, LOC104221941, LOC104221045, LOC104212045, LOC104222710, LOC104224196, LOC104210196, LOC104213808, LOC104237947, LOC104229907, LOC104222855, LOC104235860, LOC104234232, LOC104231339, LOC104211050,
LOC104238059, LOC104225365, LOC104240219, LOC104247613, LOC104218989, LOC104238848, LOC104228489, LOC104248396, LOC104245506, LOC104212487, LOC104225836, LOC104212967, LOC104239682, LOC104238899, LOC104227670, LOC104243550, LOC104237122, LOC104232947, LOC104211255, LOC104216253, LOC104219738, LOC104242631, LOC104248983, LOC104249407, LOC104218844,
LOC104249588, LOC104219123, LOC104235454, LOC104223491, LOC104249353, LOC104242551, LOC104231629, LOC104228404, LOC104219380, LOC104230482, LOC104216806, LOC104234555, LOC104245772, LOC104239506, LOC104224995, LOC104230907, LOC104222975, LOC104227853, LOC104241841, LOC104250090, LOC104216523, TRNAL-UAG, LOC104235033, LOC104238943, LOC104224504,
LOC104228582, LOC104223064, LOC104210989, TRNAR-CCU, LOC104209940, LOC104241512, LOC104232723, LOC104242345, LOC104222403, LOC104236140, LOC104227840, LOC104250192, LOC104236131, LOC104217208, LOC104249322, LOC104239936, LOC104218520, LOC104212124, LOC104225855, LOC104241876, LOC104249344, LOC104227358, LOC104213136, LOC104220508, LOC104221830,
LOC104220948, LOC104221133, LOC104228555, LOC104236859, LOC104241124, LOC104225857, LOC104242615, LOC104226427, LOC104221783, LOC104211804, LOC104234176, LOC104240890, LOC104230314, LOC104227609, LOC104229888, LOC104245644, LOC104213230, LOC104242268, LOC104249897, LOC104240471, LOC104230896, LOC104236507, LOC104240145, LOC104220347, LOC104226067,
LOC104244158, LOC104226671, LOC104246381, LOC104225579, LOC104231253, LOC104214043, LOC104220516, LOC104233712, LOC104213697, LOC104244216, LOC104249883, LOC104246239, LOC104240380, LOC104239606, LOC104227851, LOC104210792, LOC104225507, LOC104217270, LOC104215939, LOC104238392, LOC104235711, LOC104228211, LOC104231066, LOC104212606, LOC104235564,
LOC104211566, LOC104213466, LOC104236258, LOC104229881, LOC104245215, LOC104211915, LOC104237086, LOC104211014, LOC104210386, LOC104229358, LOC104236397, LOC104210810, LOC104249576, LOC104244033, LOC104228983, LOC104236119, LOC104225312, LOC104240389, LOC104226475, LOC104249819, LOC104212216, LOC104234731, LOC104214424, LOC104215021, LOC104228354,
LOC104221304, LOC104240663, LOC104246514, LOC104226859, LOC104219022, LOC104240201, LOC104213832, LOC104226236, LOC104212032, LOC104226012, LOC104244538, LOC104219350, LOC104221119, LOC104249173, LOC104225193, LOC104227153, LOC104213050, LOC104233136, LOC104225143, LOC104219366, LOC104237733, LOC104236179, LOC104222638, LOC104212565, LOC104222691,
LOC104240476, LOC104216354, LOC104234897, LOC104231555, LOC104230055, LOC104229618, LOC104248192, LOC104233869, LOC104228458, LOC104247308, LOC104210328, LOC104238643, LOC104233763, LOC104245663, LOC104248278, LOC104213606, LOC104225644, LOC104239213, LOC104225622, LOC104236861, LOC104225382, LOC104213537, LOC104216764, LOC104219309, LOC104227849,
LOC104246163, LOC104211707, LOC104235715, LOC104236818, LOC104250011, LOC104247136, LOC104238053, LOC104229831, LOC104234665, LOC104235869, LOC104224186, LOC104214268, LOC104236736, LOC104238187, LOC104246614, LOC104232228, LOC104216370, LOC104232896, LOC104220986, LOC104211422, LOC104214502, LOC104241078, LOC104220244, LOC104230486, LOC104225017,
LOC104220553, LOC104225707, LOC104236593, LOC104212358, LOC104224164, LOC104233080, LOC104221196, LOC104245614, LOC104211532, LOC104217059, LOC104227575, LOC104242920, LOC104229378, LOC104238350, LOC104227119, LOC104238227, LOC104243745, LOC104246797, LOC104245492, LOC104218397, LOC104210218, LOC104238021, LOC104237622, LOC104218515, LOC104225282,
LOC104242301, LOC104237240, LOC104225528, LOC104214505, LOC104249498, TRNAQ-UUG, rrn16, LOC104248587, LOC104227146, LOC104243780, LOC104242822, LOC104248599, LOC104225252, LOC104245509, LOC104238652, LOC104234642, LOC104228752, LOC104228036, LOC104216125, LOC104245272, LOC104238234, LOC104224904, rpoA, LOC104245836, LOC104228524,
LOC104224585, LOC104247542, LOC104242701, LOC104230285, LOC104212498, trnS, LOC104227776, LOC104216516, LOC104224967, LOC104213752, LOC104221523, LOC104212410, LOC104233086, LOC104227725, LOC104215265, LOC104248750, LOC104219355, LOC104235886, LOC104225991, LOC104235862, LOC104235559, LOC104231729, LOC104224498, LOC104239847, LOC104214644,
LOC104234395, LOC104245970, LOC104246633, LOC104250013, LOC104243705, LOC104216327, LOC104229425, LOC104217022, LOC104243214, LOC104239807, LOC104233825, LOC104234902, LOC104235068, LOC104238916, LOC104241266, LOC104234114, LOC104218026, LOC104232308, LOC104224653, LOC104247727, LOC104235256, LOC104216706, LOC104242323, LOC104216235, LOC104225930,
LOC104236160, LOC104246144, LOC104216339, LOC104220969, LOC104242448, LOC104218620, LOC104239348, LOC104214707, LOC104237821, LOC104245491, LOC104221356, LOC104242596, LOC104224512, LOC104234436, LOC104213426, LOC104215913, LOC104230947, LOC104232083, LOC104231046, LOC104234769, LOC104249354, LOC104224772, LOC104232074, LOC104210189, LOC104220670,
LOC104245060, LOC104214509, LOC104216898, LOC104221685, LOC104218603, LOC104220848, LOC104212897, LOC104240645, LOC104217730, LOC104243787, LOC104216078, LOC104220209, LOC104216138, LOC104215614, LOC104216433, LOC104225949, LOC104242393, LOC104224004, LOC104218249, LOC104220632, LOC104232229, NisyCp085, LOC104240980, LOC104243321, LOC104214375,
LOC104237587, LOC104213010, LOC104230370, LOC104241170, LOC104220663, LOC104231034, LOC104215341, LOC104245368, LOC104210453, LOC104225050, LOC104232746, LOC104225214, LOC104214836, LOC104219694, LOC104220917, LOC104230177, LOC104229749, LOC104242381, LOC104222853, LOC104228927, LOC104215128, LOC104240698, LOC104233545, LOC104240482, LOC104237351,
LOC104240106, LOC104211607, LOC104213885, LOC104237632, LOC104234170, LOC104232330, LOC104249309, LOC104227970, LOC104228611, LOC104225689, LOC104212292, LOC104234793, LOC104229221, LOC104214544, LOC104244782, LOC104237359, LOC104246365, LOC104211710, LOC104236906, LOC104242076, LOC104247145, LOC104217438, NisyCp106, LOC104234269, LOC104229759,
LOC104242446, LOC104231674, LOC104239543, LOC104210644, LOC104227095, LOC104222285, LOC104225400, LOC104234009, LOC104231596, LOC104245122, LOC104223959, LOC104250040, LOC104230946, LOC104235602, LOC104218601, LOC104218247, LOC104231297, LOC104237004, LOC104223053, LOC104231444, LOC104237735, LOC104235881, LOC104235293, LOC104232853, LOC104243622,
LOC104212557, LOC104213098, LOC104225899, LOC104236530, LOC104230361, LOC104228809, LOC104216778, LOC104233083, LOC104238267, LOC104225812, LOC104234487, LOC104217165, LOC104218548, LOC104249234, TRNAK-UUU, LOC104215395, LOC104231229, LOC104220251, LOC104215778, LOC104230083, LOC104226009, LOC104236422, LOC104217618, LOC104234795, LOC104246034,
LOC104209952, LOC104247485, LOC104242547, LOC104248657, LOC104228534, LOC104214205, LOC104224787, LOC104239690, LOC104247425, LOC104240134, LOC104226099, LOC104227848, LOC104235826, LOC104226058, LOC104215515, LOC104228671, LOC104240449, LOC104213959, LOC104243300, LOC104210098, LOC104223037, LOC104210173, LOC104226865, LOC104234412, TRNAD-GUC,
LOC104211068, LOC104227789, LOC104240738, LOC104240950, LOC104237585, LOC104222808, LOC104210809, LOC104215162, LOC104249411, LOC104231004, LOC104210883, LOC104214905, LOC104223458, LOC104238420, LOC104243638, LOC104246935, LOC104221176, LOC104223455, LOC104220760, LOC104212845, LOC104246022, LOC104228379, LOC104233976, LOC104211949, LOC104229261,
LOC104223149, LOC104221641, LOC104232713, LOC104218743, LOC104212224, LOC104213444, LOC104219216, LOC104213682, LOC104232072, LOC104249460, LOC104217879, LOC104230681, LOC104213070, LOC104229670, LOC104225571, LOC104244645, LOC104236231, LOC104218207, LOC104236868, TRNAG-GCC, LOC104220717, LOC104226883, LOC104246530, LOC104241457, LOC104228119,
LOC104239849, LOC104236938, LOC104227266, LOC104210481, LOC104215063, LOC104214593, LOC104247916, LOC104222135, LOC104212824, LOC104224550, LOC104222851, LOC104224374, LOC104235736, LOC104225679, LOC104224326, LOC104221200, LOC104226556, LOC104238262, LOC104216913, LOC104225292, LOC104214641, LOC104243890, LOC104226824, LOC104213594, LOC104226439,
LOC104241272, LOC104225303, LOC104215482, LOC104238541, LOC104211490, LOC104249600, LOC104214985, LOC104245692, LOC104217113, LOC104243915, LOC104229181, LOC104215148, LOC104226358, LOC104225366, LOC104242743, LOC104226092, LOC104217884, LOC104227193, LOC104246859, LOC104229467, TRNAE-UUC, LOC104232271, LOC104228250, LOC104247889, LOC104226850,
LOC104228933, LOC104247109, LOC104220650, LOC104241786, LOC104222688, LOC104224984, LOC104230430, LOC104239279, LOC104232435, LOC104227261, LOC104229203, LOC104213201, LOC104244773, LOC104236317, LOC104231430, LOC104229966, LOC104242147, LOC104227883, LOC104219129, LOC104238606, LOC104227991, LOC104225893, LOC104249918, LOC104240680, LOC104242273,
LOC104215144, LOC104239352, LOC104211677, LOC104249031, LOC104232714, LOC104241391, LOC104235344, LOC104249504, LOC104218686, LOC104229525, LOC104231407, LOC104229720, LOC104218962, LOC104233602, LOC104244489, LOC104224558, LOC104232707, LOC104232785, LOC104229944, LOC104232118, LOC104221481, LOC104246866, LOC104244394, LOC104236396, LOC104222382,
LOC104223242, LOC104210406, LOC104221600, LOC104245860, LOC104239418, LOC104217308, LOC104245037, LOC104213913, TRNAS-AGA, LOC104222282, LOC104234468, LOC104249413, LOC104210630, LOC104223640, LOC104241023, LOC104236774, LOC104242736, LOC104224113, LOC104222841, LOC104237823, LOC104225783, LOC104219256, LOC104234003, LOC104222013, LOC104216301,
LOC104229761, LOC104231685, LOC104211299, LOC104212125, LOC104222046, LOC104233949, LOC104223148, LOC104210472, LOC104217998, LOC104226629, LOC104240954, LOC104220595, LOC104223840, LOC104231974, LOC104215009, LOC104226610, LOC104222093, LOC104223334, LOC104211716, LOC104216650, LOC104249790, LOC104236976, LOC104218278, LOC104226940, LOC104216271,
LOC104242492, LOC104215106, LOC104210879, LOC104215454, LOC104215253, LOC104233301, LOC104228525, LOC104250181, LOC104233591, LOC104249412, LOC104234427, LOC104234255, LOC104229905, LOC104211913, LOC104248381, LOC104222713, LOC104229923, LOC104249964, LOC104216326, LOC104239777, LOC104219082, LOC104217125, LOC104228544, LOC104239507, LOC104236673,
LOC104246214, LOC104213278, LOC104247398, LOC104228596, LOC104231144, LOC104237542, LOC104228710, LOC104239795, LOC104239799, LOC104214491, LOC104223006, LOC104247902, LOC104218288, LOC104227859, LOC104211151, LOC104223073, LOC104238795, LOC104245416, LOC104220655, LOC104243423, LOC104222174, LOC104228255, LOC104240744, LOC104236184, LOC104242159,
LOC104243527, LOC104232549, LOC104237232, LOC104210880, LOC104225068, LOC104232533, LOC104244231, LOC104233234, LOC104238911, LOC104230988, LOC104225506, LOC104232591, LOC104221718, LOC104225483, LOC104233249, LOC104216878, LOC104225580, LOC104243157, LOC104249765, LOC104237117, LOC104244496, LOC104235009, LOC104230418, LOC104223985, LOC104213220,
LOC104220665, LOC104233390, LOC104229614, LOC104219715, LOC104219259, LOC104245176, LOC104240289, LOC104230363, LOC104215651, LOC104242412, LOC104243373, LOC104219212, LOC104223923, LOC104223776, LOC104228263, LOC104236470, LOC104248215, LOC104226572, LOC104241386, LOC104215984, LOC104239984, LOC104229092, LOC104240977, LOC104247153, LOC104234354,
LOC104219590, LOC104215710, LOC104241385, LOC104247124, LOC104226793, LOC104212986, LOC104222577, LOC104235714, LOC104241583, LOC104226537, LOC104249209, LOC104229908, LOC104224179, LOC104232363, LOC104240677, LOC104214516, LOC104215849, LOC104225218, LOC104229431, LOC104221791, LOC104249153, LOC104240585, LOC104219378, LOC104232815, LOC104222607,
LOC104215062, LOC104212667, LOC104248428, LOC104225479, LOC104216171, LOC104230503, TRNAG-UCC, LOC104249070, LOC104235934, LOC104247569, LOC104246004, LOC104226794, LOC104212753, LOC104213950, LOC104227388, LOC104241810, LOC104220400, LOC104223624, LOC104237878, LOC104226831, LOC104224456, LOC104231291, LOC104241280, LOC104218454, LOC104246255,
LOC104248520, LOC104234621, LOC104220081, LOC104228438, LOC104217687, LOC104214159, LOC104239783, LOC104247974, LOC104218070, LOC104224827, LOC104229232, LOC104238900, LOC104218898, LOC104215650, LOC104230559, LOC104240704, LOC104219444, LOC104236177, LOC104243760, LOC104233862, LOC104233159
